Organism: Lachancea nothofagi CBS 11611. Proteins placed by automatic annotation (unreviewed entries).

Other members. Genes: LANO_0C07822G (A0A1G4J8U4)

Pathway: L-lysine degradation via saccharopine pathway (amino-acid degradation) in Lachancea nothofagi CBS 11611.
